Thiamine diphosphate biosynthesis in Haloquadratum walsbyi DSM 16790

Class: Cofactor biosynthesis. Proteins placed by automatic annotation (unreviewed entries).

Sub-pathway: thiamine diphosphate from thiamine phosphate
Step 1 of 1: thiamine-phosphate kinase (EC 2.7.4.16). Genes: thiL (HQ_1102A, Q18DQ7)
  thiamine phosphate + ATP = thiamine diphosphate + ADP [RHEA:15913]
